Organism: Prunus persica
Source: PlantRegMap
Method: promoter scan with the factor's binding motif, no further support

Genes with the motif in their promoter (1229):
Prupe.3G167100, Prupe.5G125700, Prupe.4G224400, Prupe.1G548500, Prupe.4G269900, Prupe.8G198300, Prupe.2G025400, Prupe.7G032100, Prupe.4G187500, Prupe.3G175500, Prupe.2G141100, Prupe.8G268000, Prupe.7G183800, Prupe.7G007400, Prupe.1G548300, Prupe.4G278600, Prupe.7G108400, Prupe.1G236900, Prupe.5G217400, Prupe.6G359400, Prupe.8G240200, Prupe.1G354600, Prupe.7G156800, Prupe.1G007200, Prupe.2G217100,
Prupe.7G002100, Prupe.1G520100, Prupe.1G446700, Prupe.3G044100, Prupe.7G018100, Prupe.7G200200, Prupe.8G213000, Prupe.4G156200, Prupe.2G195200, Prupe.1G061300, Prupe.2G195000, Prupe.4G042000, Prupe.4G047200, Prupe.8G003500, Prupe.5G196600, Prupe.2G131600, Prupe.5G139800, Prupe.3G268500, Prupe.8G207900, Prupe.3G260600, Prupe.8G080000, Prupe.3G099400, Prupe.2G233900, Prupe.1G217600, Prupe.8G250400,
Prupe.6G021900, Prupe.7G107100, Prupe.4G014000, Prupe.7G005100, Prupe.1G520200, Prupe.7G052700, Prupe.6G110200, Prupe.2G206400, Prupe.5G208700, Prupe.8G106000, Prupe.I002700, Prupe.3G069500, Prupe.2G297000, Prupe.7G044100, Prupe.6G265700, Prupe.1G204300, Prupe.7G243100, Prupe.7G052000, Prupe.6G106000, Prupe.1G273900, Prupe.2G308200, Prupe.4G272800, Prupe.1G155200, Prupe.1G536000, Prupe.2G002800,
Prupe.8G057200, Prupe.1G408500, Prupe.5G162700, Prupe.1G235800, Prupe.8G014000, Prupe.2G214400, Prupe.1G362200, Prupe.5G188300, Prupe.2G253900, Prupe.1G430000, Prupe.1G342700, Prupe.2G191900, Prupe.4G238700, Prupe.4G189500, Prupe.1G320500, Prupe.4G031700, Prupe.8G033700, Prupe.3G247900, Prupe.4G221200, Prupe.5G116000, Prupe.1G056900, Prupe.8G206600, Prupe.8G098100, Prupe.7G158700, Prupe.3G149100,
Prupe.5G038200, Prupe.2G276900, Prupe.1G111300, Prupe.7G256500, Prupe.3G191200, Prupe.5G006200, Prupe.1G069800, Prupe.1G547600, Prupe.1G537100, Prupe.8G068300, Prupe.3G023600, Prupe.1G454800, Prupe.1G379000, Prupe.2G151200, Prupe.1G150900, Prupe.1G494300, Prupe.1G290700, Prupe.6G363300, Prupe.1G578900, Prupe.1G563800, Prupe.1G568600, Prupe.7G245600, Prupe.8G230900, Prupe.2G205700, Prupe.5G128600,
Prupe.1G540000, Prupe.8G226200, Prupe.7G116300, Prupe.2G305700, Prupe.7G003200, Prupe.6G147600, Prupe.4G240900, Prupe.2G326500, Prupe.2G103200, Prupe.6G021100, Prupe.6G287800, Prupe.6G280600, Prupe.2G117900, Prupe.1G095400, Prupe.3G154900, Prupe.1G420500, Prupe.2G134700, Prupe.8G199700, Prupe.1G280700, Prupe.7G055800, Prupe.6G303600, Prupe.1G144900, Prupe.1G329500, Prupe.1G090700, Prupe.5G130300,
Prupe.1G358600, Prupe.1G489600, Prupe.7G190600, Prupe.8G169800, Prupe.8G057900, Prupe.1G303100, Prupe.8G029200, Prupe.1G491500, Prupe.4G074500, Prupe.5G066900, Prupe.8G207600, Prupe.5G072900, Prupe.1G507600, Prupe.1G167000, Prupe.2G096900, Prupe.4G066800, Prupe.2G326900, Prupe.8G235000, Prupe.1G330000, Prupe.2G299800, Prupe.2G111900, Prupe.7G260200, Prupe.1G262300, Prupe.1G586500, Prupe.3G253300,
Prupe.1G475600, Prupe.2G264700, Prupe.1G545400, Prupe.1G094400, Prupe.7G174000, Prupe.1G116500, Prupe.4G210600, Prupe.6G207900, Prupe.1G408600, Prupe.1G328900, Prupe.7G249900, Prupe.5G214100, Prupe.6G257100, Prupe.1G221000, Prupe.1G334400, Prupe.5G119000, Prupe.7G032700, Prupe.1G083200, Prupe.4G180200, Prupe.2G139000, Prupe.7G269800, Prupe.7G268500, Prupe.3G034200, Prupe.1G497000, Prupe.1G514600,
Prupe.1G338300, Prupe.2G229100, Prupe.1G312700, Prupe.1G111800, Prupe.1G366300, Prupe.4G101100, Prupe.3G109500, Prupe.3G218300, Prupe.1G034400, Prupe.5G003500, Prupe.7G129200, Prupe.7G044800, Prupe.4G125200, Prupe.1G424200, Prupe.8G162400, Prupe.1G466400, Prupe.2G145800, Prupe.4G138800, Prupe.5G090400, Prupe.6G194500, Prupe.8G249000, Prupe.7G116700, Prupe.6G004700, Prupe.1G081900, Prupe.1G102700,
Prupe.1G413800, Prupe.7G109700, Prupe.1G254300, Prupe.2G319700, Prupe.1G208900, Prupe.2G227700, Prupe.3G284700, Prupe.8G261200, Prupe.1G145800, Prupe.5G178200, Prupe.1G425200, Prupe.3G146300, Prupe.6G244200, Prupe.1G307600, Prupe.2G317100, Prupe.1G488700, Prupe.3G053100, Prupe.5G102800, Prupe.7G042700, Prupe.1G240600, Prupe.3G062100, Prupe.1G251900, Prupe.5G186200, Prupe.7G133700, Prupe.2G247600,
Prupe.8G256700, Prupe.4G014600, Prupe.1G062100, Prupe.1G334600, Prupe.3G028600, Prupe.7G105700, Prupe.6G089100, Prupe.3G308300, Prupe.7G202000, Prupe.1G428200, Prupe.6G233500, Prupe.3G139900, Prupe.3G105200, Prupe.5G074800, Prupe.2G147100, Prupe.3G001000, Prupe.3G013700, Prupe.8G007900, Prupe.6G306600, Prupe.4G059300, Prupe.3G201100, Prupe.6G344900, Prupe.7G163300, Prupe.4G101300, Prupe.6G283500,
Prupe.7G115900, Prupe.6G213500, Prupe.8G221200, Prupe.8G002100, Prupe.2G295900, Prupe.1G186700, Prupe.1G167900, Prupe.4G249800, Prupe.7G218900, Prupe.2G285400, Prupe.7G024900, Prupe.4G106000, Prupe.8G118300, Prupe.1G315400, Prupe.8G001600, Prupe.3G283700, Prupe.1G551300, Prupe.7G139800, Prupe.5G230300, Prupe.1G175900, Prupe.5G053000, Prupe.1G362500, Prupe.6G049900, Prupe.4G175500, Prupe.1G294900,
Prupe.8G048900, Prupe.1G247100, Prupe.7G057600, Prupe.1G389400, Prupe.4G190000, Prupe.6G044800, Prupe.6G224600, Prupe.3G273100, Prupe.3G315500, Prupe.2G081500, Prupe.6G322400, Prupe.2G041000, Prupe.5G007500, Prupe.8G009700, Prupe.4G233500, Prupe.6G016100, Prupe.8G157400, Prupe.5G084600, Prupe.6G012800, Prupe.7G180500, Prupe.5G115200, Prupe.3G225200, Prupe.6G319400, Prupe.5G044300, Prupe.2G257000,
Prupe.5G132100, Prupe.2G123200, Prupe.6G131000, Prupe.8G207000, Prupe.2G241000, Prupe.6G151400, Prupe.1G337800, Prupe.6G082700, Prupe.3G032900, Prupe.5G191700, Prupe.1G069300, Prupe.8G068000, Prupe.1G211400, Prupe.2G268300, Prupe.2G206100, Prupe.7G095000, Prupe.1G281800, Prupe.2G147500, Prupe.4G274800, Prupe.1G085000, Prupe.6G240100, Prupe.4G080200, Prupe.6G209500, Prupe.6G096200, Prupe.5G073100,
Prupe.3G259600, Prupe.2G107000, Prupe.1G362600, Prupe.4G236400, Prupe.1G222700, Prupe.3G063400, Prupe.4G246000, Prupe.2G149700, Prupe.2G271000, Prupe.1G582300, Prupe.4G262600, Prupe.1G531700, Prupe.2G173300, Prupe.1G531100, Prupe.7G013500, Prupe.6G113500, Prupe.7G032000, Prupe.4G040300, Prupe.5G241800, Prupe.5G058900, Prupe.2G228800, Prupe.1G269000, Prupe.8G062900, Prupe.1G270600, Prupe.2G218200,
Prupe.3G217700, Prupe.3G249900, Prupe.3G171100, Prupe.5G014500, Prupe.3G036400, Prupe.7G049500, Prupe.8G177300, Prupe.7G044900, Prupe.2G033600, Prupe.1G113300, Prupe.1G473800, Prupe.8G127900, Prupe.2G074400, Prupe.7G264600, Prupe.7G171200, Prupe.7G051700, Prupe.2G225500, Prupe.8G193700, Prupe.6G273500, Prupe.6G127800, Prupe.3G009400, Prupe.2G211100, Prupe.7G182700, Prupe.1G435000, Prupe.4G016900,
Prupe.5G055100, Prupe.2G324200, Prupe.3G105700, Prupe.6G236300, Prupe.4G248900, Prupe.1G067600, Prupe.1G123800, Prupe.1G317200, Prupe.5G197100, Prupe.5G213400, Prupe.3G062000, Prupe.6G307600, Prupe.3G254200, Prupe.2G122000, Prupe.8G240100, Prupe.2G293000, Prupe.4G277100, Prupe.1G440500, Prupe.3G267500, Prupe.8G185100, Prupe.4G089900, Prupe.1G154900, Prupe.3G258700, Prupe.3G128600, Prupe.2G002900,
Prupe.2G040000, Prupe.7G211100, Prupe.4G076200, Prupe.1G354700, Prupe.2G277600, Prupe.2G196900, Prupe.6G273900, Prupe.7G212100, Prupe.6G195000, Prupe.I004400, Prupe.1G200300, Prupe.5G060200, Prupe.1G139400, Prupe.8G128000, Prupe.2G119900, Prupe.7G029000, Prupe.7G007000, Prupe.1G330500, Prupe.1G185500, Prupe.8G054700, Prupe.3G021100, Prupe.6G111700, Prupe.3G293900, Prupe.1G523300, Prupe.3G217600,
Prupe.7G244400, Prupe.3G091200, Prupe.7G235400, Prupe.6G324500, Prupe.7G249100, Prupe.2G204100, Prupe.4G088400, Prupe.8G009200, Prupe.8G173000, Prupe.7G026300, Prupe.3G054900, Prupe.1G341700, Prupe.2G098500, Prupe.8G039800, Prupe.6G033800, Prupe.3G088300, Prupe.6G331400, Prupe.2G275400, Prupe.5G098100, Prupe.2G254300, Prupe.6G158500, Prupe.6G283300, Prupe.3G029800, Prupe.2G265600, Prupe.6G309800,
Prupe.6G234800, Prupe.1G426400, Prupe.6G352800, Prupe.1G070200, Prupe.1G391500, Prupe.2G083400, Prupe.2G019300, Prupe.3G004400, Prupe.2G250300, Prupe.1G204700, Prupe.1G190900, Prupe.2G131400, Prupe.4G080900, Prupe.1G265300, Prupe.4G034500, Prupe.8G076700, Prupe.3G099500, Prupe.8G104800, Prupe.4G169800, Prupe.1G395800, Prupe.2G217200, Prupe.4G114300, Prupe.1G521400, Prupe.6G122500, Prupe.7G270500,
Prupe.5G070300, Prupe.5G244000, Prupe.8G000800, Prupe.6G359000, Prupe.1G366100, Prupe.8G200900, Prupe.5G039400, Prupe.6G330000, Prupe.6G260700, Prupe.6G291200, Prupe.5G035000, Prupe.3G151800, Prupe.6G302600, Prupe.8G133300, Prupe.8G015600, Prupe.2G083600, Prupe.5G141100, Prupe.7G035200, Prupe.2G157600, Prupe.5G180100, Prupe.8G067100, Prupe.6G001100, Prupe.7G204600, Prupe.1G536900, Prupe.2G145000,
Prupe.3G105000, Prupe.1G323900, Prupe.1G548800, Prupe.1G379100, Prupe.3G119500, Prupe.7G019500, Prupe.7G193600, Prupe.2G233800, Prupe.1G096600, Prupe.1G387300, Prupe.4G023500, Prupe.2G314500, Prupe.3G171300, Prupe.3G142800, Prupe.4G156900, Prupe.1G518800, Prupe.8G038000, Prupe.1G236000, Prupe.7G108000, Prupe.5G029500, Prupe.5G038300, Prupe.1G213400, Prupe.8G012500, Prupe.5G130400, Prupe.1G018000,
Prupe.7G203300, Prupe.7G002300, Prupe.2G201500, Prupe.7G260800, Prupe.7G090600, Prupe.7G130700, Prupe.1G243100, Prupe.8G001900, Prupe.4G138400, Prupe.1G281600, Prupe.6G062100, Prupe.2G293400, Prupe.1G228400, Prupe.6G252700, Prupe.1G250600, Prupe.1G443300, Prupe.4G053500, Prupe.3G230500, Prupe.7G234300, Prupe.5G212400, Prupe.7G243000, Prupe.8G190800, Prupe.1G509900, Prupe.1G468100, Prupe.8G008000,
Prupe.3G077700, Prupe.4G062900, Prupe.1G270200, Prupe.4G117500, Prupe.1G013200, Prupe.2G149500, Prupe.1G149500, Prupe.1G000800, Prupe.5G213700, Prupe.6G311100, Prupe.4G084600, Prupe.4G191700, Prupe.4G151700, Prupe.7G063700, Prupe.1G268600, Prupe.1G216200, Prupe.2G131100, Prupe.7G198300, Prupe.7G251500, Prupe.1G546000, Prupe.4G221800, Prupe.6G224200, Prupe.1G267600, Prupe.7G219400, Prupe.5G241500,
Prupe.6G203800, Prupe.1G572500, Prupe.2G023500, Prupe.5G186100, Prupe.7G097100, Prupe.5G072100, Prupe.2G158000, Prupe.1G176000, Prupe.2G073000, Prupe.6G155000, Prupe.1G026700, Prupe.1G410400, Prupe.7G027500, Prupe.8G004300, Prupe.7G212600, Prupe.1G233000, Prupe.1G227100, Prupe.2G147000, Prupe.1G257200, Prupe.1G364200, Prupe.4G082500, Prupe.7G240800, Prupe.7G219600, Prupe.1G561100, Prupe.6G178800,
Prupe.7G023200, Prupe.2G042800, Prupe.1G503000, Prupe.8G046600, Prupe.3G313800, Prupe.7G164400, Prupe.7G054100, Prupe.2G117600, Prupe.8G008200, Prupe.6G128200, Prupe.6G066500, Prupe.6G287600, Prupe.5G125000, Prupe.5G173500, Prupe.2G256600, Prupe.6G168700, Prupe.3G166800, Prupe.2G321400, Prupe.7G133300, Prupe.3G185800, Prupe.1G386600, Prupe.7G113800, Prupe.1G216500, Prupe.7G042800, Prupe.2G301500,
Prupe.1G523800, Prupe.8G186300, Prupe.2G130800, Prupe.3G068500, Prupe.1G250700, Prupe.2G176100, Prupe.2G121200, Prupe.2G268200, Prupe.2G059800, Prupe.6G115900, Prupe.3G184100, Prupe.2G265500, Prupe.6G310200, Prupe.3G110500, Prupe.6G022900, Prupe.2G298300, Prupe.6G187700, Prupe.6G163200, Prupe.7G036000, Prupe.8G122700, Prupe.4G224700, Prupe.5G090200, Prupe.3G144300, Prupe.4G207900, Prupe.4G041500,
Prupe.3G112000, Prupe.1G353200, Prupe.6G176700, Prupe.6G365600, Prupe.3G146100, Prupe.7G207900, Prupe.1G022500, Prupe.6G248600, Prupe.4G266300, Prupe.8G254900, Prupe.4G144400, Prupe.1G366700, Prupe.5G240600, Prupe.3G292900, Prupe.4G102400, Prupe.1G420200, Prupe.3G060600, Prupe.6G061700, Prupe.7G229500, Prupe.6G335700, Prupe.1G291000, Prupe.4G165700, Prupe.3G090900, Prupe.2G305900, Prupe.2G180800,
Prupe.5G055500, Prupe.3G172300, Prupe.6G046100, Prupe.5G059300, Prupe.3G161700, Prupe.7G133100, Prupe.3G027200, Prupe.8G183100, Prupe.2G297700, Prupe.5G118100, Prupe.5G159600, Prupe.1G168000, Prupe.6G001000, Prupe.1G509200, Prupe.1G299700, Prupe.3G269000, Prupe.6G130400, Prupe.5G214800, Prupe.6G270400, Prupe.4G121100, Prupe.7G123700, Prupe.1G577500, Prupe.7G250100, Prupe.2G245200, Prupe.5G088800,
Prupe.1G389300, Prupe.3G102600, Prupe.7G017300, Prupe.1G052000, Prupe.4G017000, Prupe.8G024900, Prupe.8G088500, Prupe.2G277000, Prupe.1G033800, Prupe.6G249700, Prupe.8G125400, Prupe.8G062200, Prupe.7G082200, Prupe.8G215900, Prupe.3G099700, Prupe.2G107600, Prupe.5G214500, Prupe.1G346700, Prupe.3G246100, Prupe.3G198300, Prupe.7G264800, Prupe.1G270500, Prupe.1G413400, Prupe.7G228000, Prupe.8G050800,
Prupe.8G142400, Prupe.1G253900, Prupe.6G240200, Prupe.3G151400, Prupe.4G279600, Prupe.5G112400, Prupe.6G094600, Prupe.4G236500, Prupe.1G434800, Prupe.6G187400, Prupe.I005200, Prupe.1G335100, Prupe.1G252800, Prupe.1G278600, Prupe.7G092200, Prupe.7G228500, Prupe.1G236400, Prupe.5G080800, Prupe.3G103400, Prupe.4G041800, Prupe.2G296000, Prupe.6G247000, Prupe.8G040800, Prupe.1G136900, Prupe.4G251200,
Prupe.2G197800, Prupe.4G045600, Prupe.4G184600, Prupe.2G108500, Prupe.6G261800, Prupe.3G167000, Prupe.1G230100, Prupe.5G130900, Prupe.1G378100, Prupe.7G155300, Prupe.7G067300, Prupe.4G044600, Prupe.8G070800, Prupe.5G045200, Prupe.1G182300, Prupe.7G093600, Prupe.1G165100, Prupe.4G233900, Prupe.3G101600, Prupe.2G230400, Prupe.2G188400, Prupe.1G032700, Prupe.8G247100, Prupe.5G164200, Prupe.4G128100,
Prupe.6G352700, Prupe.2G231300, Prupe.6G063900, Prupe.7G003100, Prupe.2G313700, Prupe.1G281900, Prupe.8G125100, Prupe.1G341500, Prupe.1G301200, Prupe.6G360300, Prupe.8G173700, Prupe.2G066000, Prupe.4G275000, Prupe.1G329400, Prupe.4G003800, Prupe.1G578700, Prupe.4G187600, Prupe.4G106200, Prupe.1G186000, Prupe.1G434400, Prupe.1G156700, Prupe.1G278300, Prupe.4G084500, Prupe.1G176300, Prupe.8G061300,
Prupe.2G122400, Prupe.4G260700, Prupe.3G064300, Prupe.6G081000, Prupe.1G534700, Prupe.5G035600, Prupe.8G147800, Prupe.2G224600, Prupe.7G204200, Prupe.6G247200, Prupe.2G236600, Prupe.6G235100, Prupe.7G060300, Prupe.7G119100, Prupe.1G512400, Prupe.2G114500, Prupe.1G280300, Prupe.3G260100, Prupe.8G203100, Prupe.3G295100, Prupe.6G193500, Prupe.7G031300, Prupe.7G087800, Prupe.7G085900, Prupe.3G301500,
Prupe.3G199900, Prupe.1G293900, Prupe.3G148100, Prupe.1G423500, Prupe.1G284200, Prupe.5G130700, Prupe.1G135100, Prupe.1G136800, Prupe.7G033900, Prupe.1G366400, Prupe.6G278700, Prupe.1G558900, Prupe.3G284000, Prupe.6G134700, Prupe.6G249600, Prupe.7G138200, Prupe.3G240600, Prupe.6G292400, Prupe.8G162900, Prupe.4G162100, Prupe.1G307900, Prupe.8G001200, Prupe.7G240300, Prupe.6G250900, Prupe.4G049800,
Prupe.1G003900, Prupe.5G179500, Prupe.3G214600, Prupe.1G573000, Prupe.1G077000, Prupe.1G147700, Prupe.5G003700, Prupe.6G291300, Prupe.8G166700, Prupe.1G405800, Prupe.4G235600, Prupe.6G196000, Prupe.1G024400, Prupe.8G064400, Prupe.4G026800, Prupe.4G009000, Prupe.8G150800, Prupe.4G171900, Prupe.1G340700, Prupe.3G093900, Prupe.6G117100, Prupe.2G295800, Prupe.3G281600, Prupe.6G201200, Prupe.2G032200,
Prupe.1G121600, Prupe.3G085700, Prupe.1G289600, Prupe.1G391100, Prupe.4G002000, Prupe.7G241500, Prupe.6G078400, Prupe.4G246400, Prupe.2G082200, Prupe.6G054400, Prupe.7G203000, Prupe.8G127400, Prupe.5G129400, Prupe.4G038600, Prupe.2G038900, Prupe.2G315800, Prupe.3G295600, Prupe.1G500100, Prupe.8G082100, Prupe.1G081100, Prupe.2G168400, Prupe.4G137500, Prupe.1G278500, Prupe.1G159100, Prupe.3G309800,
Prupe.7G200900, Prupe.5G109000, Prupe.1G504600, Prupe.8G214600, Prupe.1G502300, Prupe.7G268400, Prupe.2G147600, Prupe.1G381000, Prupe.1G251100, Prupe.6G247800, Prupe.6G038100, Prupe.4G248000, Prupe.8G190500, Prupe.6G117200, Prupe.7G110200, Prupe.1G024900, Prupe.1G530700, Prupe.2G315500, Prupe.1G136700, Prupe.5G061100, Prupe.3G229200, Prupe.8G018800, Prupe.2G020200, Prupe.7G070000, Prupe.2G020500,
Prupe.7G100900, Prupe.6G120100, Prupe.7G139900, Prupe.1G442300, Prupe.1G003500, Prupe.6G146600, Prupe.1G371100, Prupe.8G239800, Prupe.8G165700, Prupe.6G055600, Prupe.6G225400, Prupe.1G188300, Prupe.7G175900, Prupe.1G434700, Prupe.4G200300, Prupe.1G296700, Prupe.5G011600, Prupe.3G132500, Prupe.1G018900, Prupe.2G050500, Prupe.2G329200, Prupe.2G151100, Prupe.7G019600, Prupe.5G158900, Prupe.1G267100,
Prupe.6G348600, Prupe.6G039300, Prupe.1G050200, Prupe.3G312900, Prupe.1G535100, Prupe.2G048500, Prupe.2G225100, Prupe.8G034800, Prupe.4G245100, Prupe.1G156900, Prupe.1G252100, Prupe.8G051700, Prupe.8G156000, Prupe.5G193400, Prupe.7G243800, Prupe.2G090700, Prupe.3G170300, Prupe.5G136200, Prupe.1G570200, Prupe.5G004800, Prupe.5G150600, Prupe.3G009500, Prupe.3G218400, Prupe.5G176300, Prupe.4G122400,
Prupe.1G034900, Prupe.4G028800, Prupe.4G053100, Prupe.6G324100, Prupe.1G570900, Prupe.2G263500, Prupe.3G032700, Prupe.6G354500, Prupe.8G073200, Prupe.1G117500, Prupe.6G329900, Prupe.5G234200, Prupe.8G004000, Prupe.7G119200, Prupe.4G231400, Prupe.8G177500, Prupe.1G409600, Prupe.3G288900, Prupe.1G364300, Prupe.5G242800, Prupe.1G117900, Prupe.4G110900, Prupe.6G092100, Prupe.1G289200, Prupe.3G018400,
Prupe.1G586200, Prupe.5G186600, Prupe.6G181400, Prupe.5G163900, Prupe.2G253100, Prupe.7G053200, Prupe.8G239900, Prupe.1G514200, Prupe.1G276600, Prupe.1G562100, Prupe.6G276400, Prupe.2G239700, Prupe.7G001100, Prupe.1G545500, Prupe.6G357800, Prupe.7G067500, Prupe.2G269300, Prupe.3G036200, Prupe.6G140700, Prupe.1G050400, Prupe.2G301600, Prupe.5G160300, Prupe.6G203900, Prupe.6G284000, Prupe.1G207800,
Prupe.4G288900, Prupe.5G160200, Prupe.2G280800, Prupe.1G138900, Prupe.6G032600, Prupe.5G176200, Prupe.7G011600, Prupe.4G020800, Prupe.1G306000, Prupe.5G211500, Prupe.1G243700, Prupe.1G000500, Prupe.7G001800, Prupe.8G210100, Prupe.6G295100, Prupe.3G291600, Prupe.1G412400, Prupe.8G036500, Prupe.8G008400, Prupe.8G003600, Prupe.2G267800, Prupe.7G198200, Prupe.1G535500, Prupe.1G050300, Prupe.4G249500,
Prupe.2G023800, Prupe.3G302300, Prupe.3G284100, Prupe.3G154300, Prupe.8G197500, Prupe.5G119100, Prupe.1G133400, Prupe.7G026200, Prupe.2G128700, Prupe.4G030500, Prupe.2G090200, Prupe.2G287300, Prupe.7G185900, Prupe.1G094500, Prupe.3G192400, Prupe.1G224100, Prupe.6G280300, Prupe.6G059700, Prupe.1G419900, Prupe.1G586600, Prupe.8G092100, Prupe.6G051800, Prupe.8G260200, Prupe.2G083200, Prupe.6G245600,
Prupe.1G053800, Prupe.4G149700, Prupe.7G017500, Prupe.4G289300, Prupe.4G107400, Prupe.1G348000, Prupe.4G226300, Prupe.7G090500, Prupe.1G341300, Prupe.1G545600, Prupe.1G049100, Prupe.8G135600, Prupe.4G041700, Prupe.8G198600, Prupe.4G279200, Prupe.6G181000, Prupe.1G470500, Prupe.3G250000, Prupe.3G071200, Prupe.2G208200, Prupe.1G165200, Prupe.2G231200, Prupe.2G031300, Prupe.7G218500, Prupe.8G248800,
Prupe.3G104400, Prupe.1G565100, Prupe.1G298700, Prupe.5G067800, Prupe.2G131200, Prupe.4G185300, Prupe.5G033800, Prupe.3G116800, Prupe.7G162400, Prupe.6G067200, Prupe.4G102300, Prupe.1G169100, Prupe.4G068600, Prupe.6G301700, Prupe.8G270800, Prupe.8G222000, Prupe.5G166400, Prupe.8G185600, Prupe.4G136900, Prupe.1G429000, Prupe.3G144700, Prupe.6G226800, Prupe.4G223900, Prupe.1G103600, Prupe.4G014900,
Prupe.1G573700, Prupe.1G376200, Prupe.5G045500, Prupe.4G279500, Prupe.8G046200, Prupe.1G271100, Prupe.3G264400, Prupe.1G299800, Prupe.6G338300, Prupe.4G037700, Prupe.3G055000, Prupe.5G154600, Prupe.7G006900, Prupe.7G182800, Prupe.5G140400, Prupe.2G247500, Prupe.7G154000, Prupe.4G084200, Prupe.8G180900, Prupe.8G030300, Prupe.2G073500, Prupe.8G248300, Prupe.1G351400, Prupe.4G029800, Prupe.2G152500,
Prupe.6G356800, Prupe.1G482400, Prupe.6G249500, Prupe.5G218100, Prupe.2G059500, Prupe.7G193900, Prupe.7G136500, Prupe.2G139100, Prupe.1G326100, Prupe.2G048900, Prupe.8G087500, Prupe.4G154500, Prupe.6G171600, Prupe.6G073800, Prupe.8G117900, Prupe.6G182500, Prupe.3G225100, Prupe.1G070800, Prupe.6G057100, Prupe.3G148700, Prupe.1G146500, Prupe.3G117300, Prupe.1G343900, Prupe.1G174700, Prupe.5G106100,
Prupe.7G154600, Prupe.3G171800, Prupe.4G273500, Prupe.1G220000, Prupe.7G212700, Prupe.2G028500, Prupe.1G534900, Prupe.7G128600, Prupe.6G183800, Prupe.4G111700, Prupe.2G145200, Prupe.6G353300, Prupe.8G201900, Prupe.8G193100, Prupe.6G008800, Prupe.1G444200, Prupe.8G149800, Prupe.6G357200, Prupe.7G082300, Prupe.1G434300, Prupe.6G130800, Prupe.1G537300, Prupe.1G322400, Prupe.8G223800, Prupe.1G372600,
Prupe.1G239900, Prupe.2G154000, Prupe.3G058400, Prupe.6G173300

Regulon: Prupe.6G354000 targets
